Hopanoid biosynthesis in Bradyrhizobium jicamae

Class: Secondary metabolite biosynthesis. Proteins placed by automatic annotation (unreviewed entries).

Other members. Genes: CQ12_13280 (A0A0R3L1N8)
